Riboflavin biosynthesis in Oryza rufipogon

Class: Cofactor biosynthesis. Proteins placed by automatic annotation (unreviewed entries).

Sub-pathway: 5-amino-6-(D-ribitylamino)uracil from GTP
Step 1 of 4: GTP cyclohydrolase II (EC 3.5.4.25). Genes: ORUFI02G22510 (A0A0E0NGQ3), ORUFI05G20490 (A0A0E0PNJ8), ORUFI08G20540 (A0A0E0QKD5)
  GTP + 4 H2O = 2,5-diamino-6-hydroxy-4-(5-phosphoribosylamino)-pyrimidine + formate + 2 phosphate + 3 H(+) [RHEA:23704]
Step 3 of 4: 5-amino-6-(5-phosphoribosylamino)uracil reductase (EC 1.1.1.193). Genes: ORUFI02G17010 (A0A0E0NES7)
  5-amino-6-(5-phospho-D-ribitylamino)uracil + NADP(+) = 5-amino-6-(5-phospho-D-ribosylamino)uracil + NADPH + H(+) [RHEA:17845]
  2,5-diamino-6-hydroxy-4-(5-phosphoribosylamino)-pyrimidine + H2O = 2,5,6-triamino-4-hydroxypyrimidine + D-ribose 5-phosphate [RHEA:23436]
  5-amino-6-(5-phospho-D-ribosylamino)uracil + H2O = 5,6-diaminouracil + D-ribose 5-phosphate [RHEA:55020]

Sub-pathway: riboflavin from 2-hydroxy-3-oxobutyl phosphate and 5-amino-6-(D-ribitylamino)uracil
Step 1 of 2: 6,7-dimethyl-8-ribityllumazine synthase (EC 2.5.1.78). Genes: ORUFI04G18890 (A0A0E0PB22)
  (2S)-2-hydroxy-3-oxobutyl phosphate + 5-amino-6-(D-ribitylamino)uracil = 6,7-dimethyl-8-(1-D-ribityl)lumazine + phosphate + 2 H2O + H(+) [RHEA:26152]

Not placed at a step:
Other members. Genes: ORUFI03G01130 (A0A0E0NNU3), ORUFI04G03510 (A0A0E0P5G0)
